Organism: Dipodomys ordii. Proteins placed by automatic annotation (unreviewed entries).

Other members. Genes: Uba3 (A0A1S3EN79), Nae1 (A0A1S3EVF1)

Pathway: protein neddylation (protein modification) in Dipodomys ordii.
